Alanine and Aspartate Metabolism in Actinomadura hibisca NBRC 15177
Subsystem of EMBL GEMs Actinomadura hibisca NBRC 15177, a genome-scale metabolic model of Actinomadura hibisca NBRC 15177. It holds 7 reactions and 13 genes.
The model file names no subsystems; reactions are grouped by the subsystem or pathway that their identifiers have in BiGG, VMH, KEGG or MetaCyc, so a group may be only a fragment of its pathway.

- L-Alanine <=> D-Alanine in the cytosol. Alanine racemase (EC 5.1.1.1), encoded by WP_067486775.1.
- 2-Oxoglutarate + L-Alanine <=> L-Glutamate + Pyruvate in the cytosol. L-alanine transaminase (EC 2.6.1.2), encoded by WP_067477224.1 or WP_067483230.1 or WP_067490681.1.
- 2-Oxoglutarate + L-Aspartate <=> L-Glutamate + Oxaloacetate in the cytosol. Aspartate transaminase (EC 2.6.1.1), encoded by WP_067479313.1 or WP_067487341.1 or WP_067490681.1 or WP_083982235.1 or WP_083982907.1 or WP_083983369.1.
- L-Asparagine + H2O => L-Aspartate + Ammonium in the periplasm. L-asparaginase (EC 3.5.1.38), no gene assigned.
- L-Asparagine + H2O => L-Aspartate + Ammonium in the cytosol. L-asparaginase (EC 3.5.1.38), encoded by WP_067475986.1.
- L-Aspartate + ATP + L-Glutamine + H2O => AMP + L-Asparagine + L-Glutamate + H+ + Diphosphate in the cytosol. Asparagine synthase (glutamine-hydrolysing) (EC 6.3.5.4), encoded by WP_067487853.1 or WP_067491169.1.
- L-Aspartate + H2O + O2 => Hydrogen peroxide + Ammonium + Oxaloacetate in the cytosol. L-aspartate oxidase (EC 1.4.3.2), encoded by WP_067481098.1.

Genes: WP_067486775.1, WP_067477224.1, WP_067483230.1, WP_067490681.1, WP_067475986.1, WP_067487853.1, WP_067491169.1, WP_067481098.1, WP_067479313.1, WP_067487341.1, WP_083982235.1, WP_083982907.1, WP_083983369.1